DUMP biosynthesis in Methanoculleus thermophilus

Class: Pyrimidine metabolism. Proteins placed by automatic annotation (unreviewed entries).

Sub-pathway: dUMP from dCTP
Step 1 of 1: dCTP deaminase (dUMP-forming) (EC 3.5.4.30). Genes: dcd (SAMN04488571_102197, A0A1G8Y336)
  dCTP + 2 H2O = dUMP + NH4(+) + diphosphate [RHEA:19205]
